Organism: Avicennia marina
Source: MapMan bin assignment (PLAZA 5.0)

Genes assigned to this bin (1):
- MSTRG.26309

MapMan bin: Cell cycle organisation > DNA replication > preinitiation > MCM replicative DNA helicase complex > component MCM5
Identifier: 13.2.1.2.4
Parent bin: Cell cycle organisation > DNA replication > preinitiation > MCM replicative DNA helicase complex
